Serotonin HTR1 group and FOS pathway (part 4 of 5)
Organism: Sus scrofa. WikiPathways WP722.
This pathway was inferred from Homo sapiens pathway WP722.gpml (WP722_r141562) with a 85.0% conversion rate.
Classified as: serotonin signaling pathway

72. GNAI2 stimulates Gb/g (MolTransport GNAI2 --+> Gb/g,; Alpha-thrombin-mediated phosphatidylinositol 3-kinase activation through release of Gbetagamma dimers from Galphaq and Galphai2.; PMID 14668344)
73. GNAO1 binds Gb/g (G protein beta/gamma; Binding Gb/g ---- GNAO1; 11124982 If the Getagamma subunits served as linkers, dialyzing Galpha o should have bound the Getagamma subunits, prevented their activation, and thus depolarized the cell. (Tissue: plasma) Of interest, when mutations that disrupt interactions of Ga o with G[?]? are combined with a G2A mutation to inhibit N -myristoylation, palmitoylation is no longer evident - even when plasma membrane targeting is apparently maintained ( Wang et al. , 1999b ). 9065414 To analyze the interaction of Getagamma complex with Galpha o , 10 [?]g of Geta, 10 [?]g of Ggamma, and 10 [?]g of Galpha o DNAs were transfected. 9346921 It has been shown that Galpha o forms a complex with Getagamma in HEK 293 cells ( 44 ). 7761832 A peptide encoding residues 956 to 982 of adenylyl cyclase 2 specifically blocked G beta gamma stimulation of adenylyl cyclase 2, phospholipase C-beta 3, potassium channels, and beta-adrenergic receptor kinase as well as inhibition of calmodulin-stimulated adenylyl cyclases, but had no effect on interactions between G beta gamma and G alpha o.; PMID 11124982, 9065414, 9346921, 7761832)
74. HTR1E binds GNAI1 (Binding GNAI1 ---- HTR1E; All the 5-HT(1) receptor types actually interact with G alpha i/G alpha o proteins to inhibit adenylyl cyclase and modulate ionic effectors, i.e. potassium and/or calcium channels.; PMID 14965240)
75. HTR1E binds GNAI2 (Binding GNAI2 ---- HTR1E; All the 5-HT(1) receptor types actually interact with G alpha i/G alpha o proteins to inhibit adenylyl cyclase and modulate ionic effectors, i.e. potassium and/or calcium channels.; PMID 14965240)
76. HTR1E binds GNAI3 (Binding GNAI3 ---- HTR1E; All the 5-HT(1) receptor types actually interact with G alpha i/G alpha o proteins to inhibit adenylyl cyclase and modulate ionic effectors, i.e. potassium and/or calcium channels.; PMID 14965240)
77. HTR1E binds GNAO1 (Binding GNAO1 ---- HTR1E; All the 5-HT(1) receptor types actually interact with G alpha i/G alpha o proteins to inhibit adenylyl cyclase and modulate ionic effectors, i.e. potassium and/or calcium channels.; PMID 14965240)
78. HTR1F binds GNAI1 (Binding GNAI1 ---- HTR1F; Among the seven classes of serotonin (5-hydroxytryptamine, 5-HT) receptors which have been identified to date, the 5-HT(1) class is comprised of five receptor types, with the 5-HT(1A), 5-HT(1B) and 5-HT(1D) characterized by a high affinity for 5-carboxamido-tryptamine, the 5-HT(1E) and 5-HT(1F) characterized by a low affinity for this synthetic agonist, and all five having a nanomolar affinity for the endogenous indolamine ligand.; PMID 14965240)
79. HTR1F binds GNAI2 (Binding GNAI2 ---- HTR1F; Among the seven classes of serotonin (5-hydroxytryptamine, 5-HT) receptors which have been identified to date, the 5-HT(1) class is comprised of five receptor types, with the 5-HT(1A), 5-HT(1B) and 5-HT(1D) characterized by a high affinity for 5-carboxamido-tryptamine, the 5-HT(1E) and 5-HT(1F) characterized by a low affinity for this synthetic agonist, and all five having a nanomolar affinity for the endogenous indolamine ligand.; PMID 14965240)
80. HTR1F binds GNAI3 (Binding GNAI3 ---- HTR1F; Among the seven classes of serotonin (5-hydroxytryptamine, 5-HT) receptors which have been identified to date, the 5-HT(1) class is comprised of five receptor types, with the 5-HT(1A), 5-HT(1B) and 5-HT(1D) characterized by a high affinity for 5-carboxamido-tryptamine, the 5-HT(1E) and 5-HT(1F) characterized by a low affinity for this synthetic agonist, and all five having a nanomolar affinity for the endogenous indolamine ligand.; PMID 14965240)
81. HTR1F binds GNAO1 (Binding GNAO1 ---- HTR1F; 11916537 Among the seven classes of serotonin (5-hydroxytryptamine, 5-HT) receptors which have been identified to date, the 5-HT(1) class is comprised of five receptor types, with the 5-HT(1A), 5-HT(1B) and 5-HT(1D) characterized by a high affinity for 5-carboxamido-tryptamine, the 5-HT(1E) and 5-HT(1F) characterized by a low affinity for this synthetic agonist, and all five having a nanomolar affinity for the endogenous indolamine ligand.; 14965240 Among the seven classes of serotonin (5-hydroxytryptamine, 5-HT) receptors which have been identified to date, the 5-HT(1) class is comprised of five receptor types, with the 5-HT(1A), 5-HT(1B) and 5-HT(1D) characterized by a high affinity for 5-carboxamido-tryptamine, the 5-HT(1E) and 5-HT(1F) characterized by a low affinity for this synthetic agonist, and all five having a nanomolar affinity for the endogenous indolamine ligand.; PMID 11916537, 14965240)
82. HTR2A is required for GNAQ (DirectRegulation HTR2A --+> GNAQ; 9439849 (Organ: hypothalamic, Tissue: cortex) These results suggest that fluoxetine gradually increases the G-protein coupling of 5-HT2A/2C receptors without altering the levels of Gq- or G11-proteins. 12721328 (Organ: hypothalamic, Tissue: cortex, CellType: neural) These fluoxetine-induced changes in 5-HT2A receptor signaling occur without changing the levels of Galphaq or RGS4 proteins.; PMID 9439849, 12721328)
83. HTR2A stimulates JAK2 (Binding HTR2A ---- JAK2; 9169451 The blot showing 5-HT 2A receptor-Jak2 kinase association (Fig. 3 A ) was stripped and reprobed with anti-STAT3 antibody.; PMID 9169451)
84. GNAQ is required for JAK2 (dashed line; Regulation GNAQ --+> JAK2; 15640156 (CellLineName: COS-7) Indeed, transfection of a constitutively activated mutant of Galpha(q) (Q209L) in COS-7 cells demonstrated that Galpha(q) is able to associate and activate JAK2.; PMID 15640156)
85. JAK2 is required for STAT3 (Prot Modification JAK2 --+> STAT3; 15156153 Hes proteins associate with JAK2 and STAT3, and facilitate complex formation between JAK2 and STAT3, thus promoting STAT3 phosphorylation and activation. 15688010 Tkip also inhibited constitutive (DU145) and IL-6-induced (LNCaP) activation of STAT3, consistent with the fact that STAT3 activation is mediated by JAK2. 11708838 (Organ: heart, CellLineName: IPC) The results demonstrated extensive phosphorylation of JAK2 and STAT3 in the IPC hearts which was almost completely abolished by an inhibitor of JAK2, AG490. 15155836 (Organ: kidney, CellLineName: 293) Inhibition of c-Src and Janus kinase 2 and 3 activities abolished STAT3 activation induced by Galpha14QL, but no physical association between Galpha14QL and c-Src could be detected by coimmunoprecipitation. 15650183 (Organ: liver) Using a series of inhibitors and dominant negative mutants, we show that HCV-induced activation of STAT-3 is mediated by oxidative stress and influenced by the activation of cellular kinases, including p38 mitogen-activated protein kinase, JNK, JAK-2, and Src. 15151905 (Tissue: endothelial) IL-6 treatment increased the phosphorylation of JAK2, an upstream activator of STAT3. 10891587 (Organ: brain, Tissue: glia, CellType: neural) The PSD fraction also had a janus kinase 2 (Jak2)-like molecule, Jak2, believed to phosphorylate Stat3.; PMID 15156153, 15688010, 11708838, 15155836, 15650183, 15151905, 10891587)
86. PtdIns2P => PtdIns3P (catalysed by PIK3CA; Rhea 21293; PMID 16554828, 15826941, 12970364, 12595573)
87. PtdIns3P stimulates PDPK1 (dashed line; Regulation PtdIns3P --+> PDPK1; Phosphorylation of Akt at threonine 308 is catalyzed by the ubiquitously expressed and constitutively activated phosphatidylinositol 3,4,5-triphosphate-dependent protein kinase-1 (PDK-1) ( 34 , 35 ).; PMID 11350959)
88. PDPK1 -> PKC (ProtModification PDPK1 --+> PKC; 11035106 (Tissue: alveola, CellType: macrophage) We then evaluated whether or not PDK-1 might be involved in PKC activation by examining complex formation. 12169624 Interestingly, however, PDK1 can only interact with full-length PKC when it is not phosphorylated at its hydrophobic motif and phosphorylation of this motif was shown to somehow mask this region, preventing it from interacting with PDK1 ( Gao et al ., 2001 ). 11500364 Furthermore, the data appear to exclude a role for members of the PKC family that are also regulated by PDK1 in the regulation of 4E-BP1 phosphorylation: an earlier report indicated a role in this for PKCdelta ( Kumar et al ., 2000 ). 10330161 (CellLineName: PC 12) Very recently, PKCdelta ( 27 ) and PKCeta ( 5 , 27 ) have been shown to be activated by a wortmannin-sensitive, PI-3-kinase-dependent pathway via phosphorylation of PKC by PDK1. 11376011 To probe whether the interaction of protein kinase C with PDK-1 was direct or mediated by a scaffold protein, we examined the interaction of pure PDK-1 with pure protein kinase C. 11971024 Complicating the picture, the PIP 3 -dependent PDK1, besides playing a critical role in activating PKB, has also been shown to phosphorylate/activate various PKC isoforms ( 27 , 28 , 29 ). 10438924 Recent work has shown that PDK1 phosphorylates and activates the p70 S6K kinase ( 86 ), the Sgk protein kinase ( 87 ), and the isoform of protein kinase C (PKC) ( 88 ). 10744767 In this communication, we addressed whether the phosphorylation of protein kinase C by PDK-1 is conformationally regulated. 10861044 PDK-1 has been shown to phosphorylate/activate various PKC isoforms ( 24 , 25 , 26 , 27 , 28 ).; PMID 11035106, 12169624, 11500364, 10330161, 11376011, 11971024, 10438924, 10744767, 10861044)

Members (38): PKC, GNAI1, ELK1, RASGRF1, MAP2K6, GNAI2, MAPK3, HTR1D, HTR1A, PDPK1, RASGRP1, HTR1B, RHOA, RAP1A, GNAO1, PIK3CA, RPS6KA5, GNAI3, HTR1E, MAP2K1, SRF, ELK4, HTR1F, MAPKAPK3, CREB1, BRAF, MAPKAPK2, MAP2K2, MAPK14, MAP3K1, FOS, ITPR1, MAP2K3, MAPK1, HTR2A, JAK2, GNAQ, STAT3

Compounds: 1,2-Diacetin, PtdIns3P, 1,4,5-Insp3, CALCIUM, Serotonin, PtdIns2P

Diagram labels: Legend; Protein; Receptor; Small molecule; Functional protein class
Notes on components:
- RPS6K: Functional Class RPS6K (ribosomal protein S6 kinase)
- PKC: protein kinase C
- ELK1: ELK1, member of ETS oncogene family
- RASGRF1: RAS protein-specific guanine nucleotide-releasing factor 1
- MAP2K6: mitogen activated protein kinase kinase 6
- 1,2-Diacetin: diacylglycerol
- MAPK3: mitogen activated protein kinase 3
- Ras: RAS oncogene homolog
- PDPK1: 3-phosphoinositide dependent protein kinase-1
- PtdIns3P: phosphatidylinositol 3,4,5-triphosphate
- RASGRP1: RAS guanyl releasing protein 1
- RHOA: ras homolog gene family, member A
- RAP1A: RAS-related protein-1a
- PIK3CA: phosphatidylinositol 3-kinase
- RPS6KA5: ribosomal protein S6 kinase, polypeptide 5
- MAP2K1: mitogen activated protein kinase kinase 1
- SRF: serum response factor
- ELK4: ETS domain-containing protein Elk-4 (SRF accessory protein 1)
- PLC: phospholipase C
- MAPKAPK3: mitogen-activated protein kinase-activated protein kinase 3
- CREB1: cAMP response element-binding protein 1
- BRAF: v-raf murine sarcoma viral oncogene homolog B1
- MAPKAPK2: mitogen activated protein kinase 3
- MAP2K2: mitogen activated protein kinase kinase 2
- MAPK14: mitogen activated protein kinase 14
- MAP3K1: mitogen activated protein kinase kinase kinase 1
- FOS: proto-oncogene protein c-fos
- ITPR1: inositol 1,4,5-triphosphate receptor 1
- MAP2K3: mitogen activated protein kinase kinase 3
- MAPK1: mitogen activated protein kinase 1
- HTR2A: 5-hydroxytryptamine (serotonin) receptor 2A
- JAK2: Janus kinase 2
- GNAQ: guanine nucleotide binding protein, alpha q polypeptide
- STAT3: signal transducer and activator of transcription
- PtdIns2P: phosphatidylinositol 4,5-diphosphate
References:
- Parys JB et al. (1996) Mechanisms responsible for quantal Ca2+ release from inositol trisphosphate-sensitive calcium stores. Pflugers Arch. PMID 8765993
- Yamauchi J et al. (1997) Activation of p38 mitogen-activated protein kinase by signaling through G protein-coupled receptors. Involvement of Gbetagamma and Galphaq/11 subunits. J Biol Chem. PMID 9346921
- Guillet-Deniau I et al. (1997) Identification and localization of a skeletal muscle secrotonin 5-HT2A receptor coupled to the Jak/STAT pathway. J Biol Chem. PMID 9169451
- Jayaraman T et al. (1996) Regulation of the inositol 1,4,5-trisphosphate receptor by tyrosine phosphorylation. Science. PMID 8633244
- Kyriakis JM et al. (1975) Trypsin-catalyzed activation of aspartase. Biochem Biophys Res Commun. PMID 8798679
- Roberts DM et al. (2004) A vascular gene trap screen defines RasGRP3 as an angiogenesis-regulated gene required for the endothelial response to phorbol esters. Mol Cell Biol. PMID 15572660
- Oxford GS et al. (2004) GoLoco motif peptides as probes of Galpha subunit specificity in coupling of G-protein-coupled receptors to ion channels. Methods Enzymol. PMID 15488193
- Maizels ET et al. (1975) Letter: Ocular reactions to beta-blocking drugs. Br Med J. PMID 11328854
- Alessi DR et al. (1995) PD 098059 is a specific inhibitor of the activation of mitogen-activated protein kinase kinase in vitro and in vivo. J Biol Chem. PMID 7499206
- Raymond JR et al. (2001) Multiplicity of mechanisms of serotonin receptor signal transduction. Pharmacol Ther. PMID 11916537
- Higashi H et al. (2004) Helicobacter pylori CagA induces Ras-independent morphogenetic response through SHP-2 recruitment and activation. J Biol Chem. PMID 14963045
- De Smedt H et al. (1995) [Molecular and functional diversity of inositol triphosphate-induced Ca(2+) release] Verh K Acad Geneeskd Belg. PMID 8571671
- Piera MJ et al. (1995) Lack of efficacy of 5-HT2A receptor antagonists to reduce brain damage after 3 minutes of transient global cerebral ischaemia in gerbils. Fundam Clin Pharmacol. PMID 8808177
- Yosimichi G et al. (2001) CTGF/Hcs24 induces chondrocyte differentiation through a p38 mitogen-activated protein kinase (p38MAPK), and proliferation through a p44/42 MAPK/extracellular-signal regulated kinase (ERK). Eur J Biochem. PMID 11732999
- Funakoshi Y et al. (1975) Problems with practolol. Drugs. PMID 11907026
- Ratner NA et al. (1975) Problems of the pathogenesis, clinics, and therapy of panarteritis of the aorta and its branches. Cor Vasa. PMID 12495932
- Hetman M et al. (1975) D-glucose-6-phosphate dehydrogenase (Entner-Doudoroff enzyme) from Pseudomonas fluorescens. Purification, properties and regulation. Eur J Biochem. PMID 12393899
- Sung U et al. (2007) Calcium-dependent interactions of the human norepinephrine transporter with syntaxin 1A. Mol Cell Neurosci. PMID 17188889
- Brys R et al. (2000) Reconstitution of the human 5-HT(1D) receptor-G-protein coupling: evidence for constitutive activity and multiple receptor conformations. Mol Pharmacol. PMID 10825383
- Yamauchi J et al. (2001) Parallel regulation of mitogen-activated protein kinase kinase 3 (MKK3) and MKK6 in Gq-signaling cascade. J Biol Chem. PMID 11304531
- Karim A et al. (1975) Spironolactone metabolism in man studied by gas chromatography-mass spectrometry. Drug Metab Dispos. PMID 12842874
- Engel K et al. (1975) Trypsin-catalyzed activation of aspartase. Biochem Biophys Res Commun. PMID 7592979
- Miner LH et al. (2003) Ultrastructural localization of the norepinephrine transporter in superficial and deep layers of the rat prelimbic prefrontal cortex and its spatial relationship to probable dopamine terminals. J Comp Neurol. PMID 14566944
- Carneiro AM et al. (2009) Functional coding variation in recombinant inbred mouse lines reveals multiple serotonin transporter-associated phenotypes. Proc Natl Acad Sci U S A. PMID 19179283
- Sung U et al. (2003) A regulated interaction of syntaxin 1A with the antidepressant-sensitive norepinephrine transporter establishes catecholamine clearance capacity. J Neurosci. PMID 12629174
- Brodie C et al. (2004) PKCdelta associates with and is involved in the phosphorylation of RasGRP3 in response to phorbol esters. Mol Pharmacol. PMID 15213298
- Dipace C et al. (2007) Amphetamine induces a calcium/calmodulin-dependent protein kinase II-dependent reduction in norepinephrine transporter surface expression linked to changes in syntaxin 1A/transporter complexes. Mol Pharmacol. PMID 17032905
- Hu MC et al. (1975) The effect of host adrenalectomy on the physiology of Trypanosoma rhodesiense. Comp Biochem Physiol A Comp Physiol. PMID 10066767
- Gum RJ et al. (2003) Antisense protein tyrosine phosphatase 1B reverses activation of p38 mitogen-activated protein kinase in liver of ob/ob mice. Mol Endocrinol. PMID 12649327
- Greibrokk T et al. (1975) On the isolation of a prolactin inhibiting factor (hormone). Biochem Biophys Res Commun. PMID 12032150
- Narita M et al. (2001) [The involvement of phosphoinositide 3-kinase (PI3-Kinase) and phospholipase C gamma (PLC gamma) pathway in the morphine-induced supraspinal antinociception in the mouse] Nihon Shinkei Seishin Yakurigaku Zasshi. PMID 11400324
- Kim HL et al. (2001) Mitogen-activated protein kinase kinase 4 metastasis suppressor gene expression is inversely related to histological pattern in advancing human prostatic cancers. Cancer Res. PMID 11306453
- Cox DA et al. (1996) Neomycin selectively inhibits 5-hydroxytryptamine-induced contraction in the guinea pig trachea. J Pharmacol Exp Ther. PMID 8627578
- Rong R et al. (2003) Phospholipase activity of phospholipase C-gamma1 is required for nerve growth factor-regulated MAP kinase signaling cascade in PC12 cells. J Biol Chem. PMID 14570902
- Chang RL et al. (1975) Correlation of 14C-griseofulvin metabolism in rat liver microsomes, isolated perfused rat livers, and in rats with bile duct cannulas. Drug Metab Dispos. PMID 11441089
- Tournier C et al. (1975) The effect of sulphydryl compounds and cross linking agents on the viscous and viscoelastic properties of mucus. Biorheology. PMID 9207092
- Dillon TJ et al. (2003) Ectopic B-Raf expression enhances extracellular signal-regulated kinase (ERK) signaling in T cells and prevents antigen-presenting cell-induced anergy. J Biol Chem. PMID 12855697
- Banihashemi B et al. (2002) Dopamine-D2S receptor inhibition of calcium influx, adenylyl cyclase, and mitogen-activated protein kinase in pituitary cells: distinct Galpha and Gbetagamma requirements. Mol Endocrinol. PMID 12351703
- Li Q et al. (1997) Fluoxetine gradually increases [125I]DOI-labelled 5-HT2A/2C receptors in the hypothalamus without changing the levels of Gq- and G11-proteins. Brain Res. PMID 9439849
- Bergmeier W et al. (2007) Mice lacking the signaling molecule CalDAG-GEFI represent a model for leukocyte adhesion deficiency type III. J Clin Invest. PMID 17492052
- Wang X et al. (2001) Regulation of elongation factor 2 kinase by p90(RSK1) and p70 S6 kinase. EMBO J. PMID 11500364
- Tan Y et al. (1975) Effect of chloroquine on cultured fibroblasts: release of lysosomal hydrolases and inhibition of their uptake. Biochem Biophys Res Commun. PMID 8887554
- Kaznacheyeva E et al. (1998) Single-channel properties of inositol (1,4,5)-trisphosphate receptor heterologously expressed in HEK-293 cells. J Gen Physiol. PMID 9607940
- Vermeulen L et al. (1975) A Specific effect of external ATP on the permeability of transformed 3T3 cells. Biochem Biophys Res Commun. PMID 12628924
- Dumaz N et al. (2003) Protein kinase A blocks Raf-1 activity by stimulating 14-3-3 binding and blocking Raf-1 interaction with Ras. J Biol Chem. PMID 12801936
- Belanger LF et al. (1975) L-[alphaS, 5S]-alpha-amino-3-chloro-4,5-dihydro-5-isoxazoleacetic acid (NSC-163501): a new amino acid antibiotic with the properties of an antagonist of L-glutamine. Cancer Chemother Rep. PMID 12832465
- Caloca MJ et al. (2003) Exchange factors of the RasGRP family mediate Ras activation in the Golgi. J Biol Chem. PMID 12782630
- Iwata A et al. (2001) alpha-Synuclein affects the MAPK pathway and accelerates cell death. J Biol Chem. PMID 11560921
- Zippel R et al. (1996) The brain specific Ras exchange factor CDC25 Mm: modulation of its activity through Gi-protein-mediated signals. Oncogene. PMID 8700529
- Della Rocca GJ et al. (1975) ATP synthesis catalyzed by purified DCCD-sensitive ATPase incorporated into reconstituted purple membrane vesicles. Biochem Biophys Res Commun. PMID 9235901
- Mattingly RR et al. (1996) Phosphorylation-dependent activation of the Ras-GRF/CDC25Mm exchange factor by muscarinic receptors and G-protein beta gamma subunits. Nature. PMID 8717044
- Corbit KC et al. (1975) Investigations on the kinetic mechanism of octopine dehydrogenase. 1. Steady-state kinetics. Eur J Biochem. PMID 10891480
- Ichiki T et al. (1975) Properties of a free and a solubilized form of bound alpha,alpha-trehalase purified from honey bee thorax. Can J Biochem. PMID 12810757
- Lomri A et al. (2001) Increased expression of protein kinase Calpha, interleukin-1alpha, and RhoA guanosine 5'-triphosphatase in osteoblasts expressing the Ser252Trp fibroblast growth factor 2 receptor Apert mutation: identification by analysis of complementary DNA microarray. J Bone Miner Res. PMID 11315998
- Brunet A et al. (1975) Evidence for histidine as another functional group of delta-aminolevulinic acid dehydratase from beef liver. Biochem Biophys Res Commun. PMID 9927426
- Ogihara T et al. (2003) p38 MAPK is involved in activin A- and hepatocyte growth factor-mediated expression of pro-endocrine gene neurogenin 3 in AR42J-B13 cells. J Biol Chem. PMID 12670941
- Winzen R et al. (1999) The p38 MAP kinase pathway signals for cytokine-induced mRNA stabilization via MAP kinase-activated protein kinase 2 and an AU-rich region-targeted mechanism. EMBO J. PMID 10487749
- Enslen H et al. (2000) Molecular determinants that mediate selective activation of p38 MAP kinase isoforms. EMBO J. PMID 10716930
- Garcia J et al. (2001) Thrombopoietin-mediated sustained activation of extracellular signal-regulated kinase in UT7-Mpl cells requires both Ras-Raf-1- and Rap1-B-Raf-dependent pathways. Mol Cell Biol. PMID 11283246
- Lee YN et al. (2004) G alpha 13 signals via p115RhoGEF cascades regulating JNK1 and primitive endoderm formation. J Biol Chem. PMID 15492006
- Sung JY et al. (1975) Kinetic and spectral studies of type I and type II compounds with rat hepatic microsomes in the presence of the major metabolite of diphenylhydantoin. Drug Metab Dispos. PMID 11278709
- Goel R et al. (2004) Alpha-thrombin-mediated phosphatidylinositol 3-kinase activation through release of Gbetagamma dimers from Galphaq and Galphai2. J Biol Chem. PMID 14668344
- Steiner JA et al. (2008) Going with the flow: trafficking-dependent and -independent regulation of serotonin transport. Traffic. PMID 18445122
- Hetman M et al. (1976) Micellar solubilization of fatty acids in aqueous media containing bile salts and phospholipids. Br J Nutr. PMID 12393899
- Zhong XP et al. (2002) Regulation of T cell receptor-induced activation of the Ras-ERK pathway by diacylglycerol kinase zeta. J Biol Chem. PMID 12070163
- Persons DL et al. (1975) Atomic models for the polypeptide backbones of myohemerythrin and hemerythrin. Biochem Biophys Res Commun. PMID 10958792
- Siegel RC et al. (1975) LYSYL oxidase dependent synthesis of a collagen cross-link containing histidine. Biochem Biophys Res Commun. PMID 9139689
- Ryder JW et al. (1975) Study of the heat treatment of hemoglobin by means of spin labels. Biochem Biophys Res Commun. PMID 10625698
- Wong WK et al. (2002) Activation of human monoamine oxidase B gene expression by a protein kinase C MAPK signal transduction pathway involves c-Jun and Egr-1. J Biol Chem. PMID 11956220
- Knebel A et al. (2001) A novel method to identify protein kinase substrates: eEF2 kinase is phosphorylated and inhibited by SAPK4/p38delta. EMBO J. PMID 11500363
- Zhang J et al. (1995) Sequestration of a G-protein beta gamma subunit or ADP-ribosylation of Rho can inhibit thrombin-induced activation of platelet phosphoinositide 3-kinases. J Biol Chem. PMID 7896797
- Schwarcz R et al. (1976) Adenylate cyclase activity in chick retina. Gen Pharmacol. PMID 11839761
- Sharp AH et al. (1999) Differential cellular expression of isoforms of inositol 1,4,5-triphosphate receptors in neurons and glia in brain. J Comp Neurol. PMID 10096607
- Yoshimura K et al. (2000) Carbachol-induced [Ca2+]i increase, but not activation of protein kinase C, stimulates exocytosis in rat parotid acini. J Physiol. PMID 10713965
- Lo RK et al. (2004) Signal transducer and activator of transcription 3 activation by the delta-opioid receptor via Galpha14 involves multiple intermediates. Mol Pharmacol. PMID 15155836
- Luo JH et al. (1993) The regulatory domain of protein kinase C beta 1 contains phosphatidylserine- and phorbol ester-dependent calcium binding activity. J Biol Chem. PMID 8429046
- Fagan A (1976) Government freezes administrators' salaries. Dimens Health Serv. PMID 10747974
- Ni CW et al. (2004) Interleukin-6-induced JAK2/STAT3 signaling pathway in endothelial cells is suppressed by hemodynamic flow. Am J Physiol Cell Physiol. PMID 15151905
- Serrano CJ et al. (2005) A new tyrosine phosphorylation site in PLC gamma 1: the role of tyrosine 775 in immune receptor signaling. J Immunol. PMID 15879121
- Sommers CL et al. (2005) Mutation of the phospholipase C-gamma1-binding site of LAT affects both positive and negative thymocyte selection. J Exp Med. PMID 15795236
- Russell M et al. (1995) Direct interaction between Ras and the kinase domain of mitogen-activated protein kinase kinase kinase (MEKK1). J Biol Chem. PMID 7744823
- Höök M et al. (1975) A heparan sulfate-degrading endoglycosidase from rat liver tissue. Biochem Biophys Res Commun. PMID 11732999
- Syu LJ et al. (1997) Inducible expression of a mutant form of MEK1 in Swiss 3T3 cells. J Cell Biochem. PMID 9361191
- Bishop PE et al. (1975) Inhibition of the adenylylation of glutamine synthetase by methionine sulfone during nitrogenase derepression. Biochem Biophys Res Commun. PMID 11520792
- (1976) Report of the first hemispheric meeting on meningococcal disease. Bull Pan Am Health Organ. PMID 10477597
- Ben-Levy R et al. (1975) Studies of oxygen binding energy to hemoglobin molecule. Biochem Biophys Res Commun. PMID 8846784
- Mikoshiba K (2002) [IP3 receptor, a Ca2+ oscilator--role of IP3 receptor in development and neural plasticity] Nippon Yakurigaku Zasshi. PMID 12491767
- Xia Y et al. (1998) JNKK1 organizes a MAP kinase module through specific and sequential interactions with upstream and downstream components mediated by its amino-terminal extension. Genes Dev. PMID 9808624
- Yamamori B et al. (1995) Purification of a Ras-dependent mitogen-activated protein kinase kinase kinase from bovine brain cytosol and its identification as a complex of B-Raf and 14-3-3 proteins. J Biol Chem. PMID 7744815
- Hoard JL et al. (2008) Cholinergic neurons of mouse intrinsic cardiac ganglia contain noradrenergic enzymes, norepinephrine transporters, and the neurotrophin receptors tropomyosin-related kinase A and p75. Neuroscience. PMID 18674600
- Enarsson M et al. (1975) Isolation and purification of cytokinin binding protein from tobacco leaves by affinity column chromatography. Biochem Biophys Res Commun. PMID 12496361
- Dutil EM et al. (2000) Dual role of pseudosubstrate in the coordinated regulation of protein kinase C by phosphorylation and diacylglycerol. J Biol Chem. PMID 10744767
- Lanfumey L et al. (2004) 5-HT1 receptors. Curr Drug Targets CNS Neurol Disord. PMID 14965240
- Deak M et al. (1998) Mitogen- and stress-activated protein kinase-1 (MSK1) is directly activated by MAPK and SAPK2/p38, and may mediate activation of CREB. EMBO J. PMID 9687510
- Cameron AM et al. (1995) Immunophilin FK506 binding protein associated with inositol 1,4,5-trisphosphate receptor modulates calcium flux. Proc Natl Acad Sci U S A. PMID 7533300
- Budnik LT et al. (2003) Lysophosphatidic acid signals through mitogen-activated protein kinase-extracellular signal regulated kinase in ovarian theca cells expressing the LPA1/edg2-receptor: involvement of a nonclassical pathway? Mol Endocrinol. PMID 12730329
- Sung U et al. (2005) Proteomic analysis of human norepinephrine transporter complexes reveals associations with protein phosphatase 2A anchoring subunit and 14-3-3 proteins. Biochem Biophys Res Commun. PMID 15963952
- Liss E et al. (1975) The distribution and elimination of radioactivity in the rat after administration of 14C-4-acetamidophenyl-2-acetoxybenzoate (benorylate). Arzneimittelforschung. PMID 11297525
- Raingeaud J et al. (1996) MKK3- and MKK6-regulated gene expression is mediated by the p38 mitogen-activated protein kinase signal transduction pathway. Mol Cell Biol. PMID 8622669
- Li Z et al. (2003) Two waves of platelet secretion induced by thromboxane A2 receptor and a critical role for phosphoinositide 3-kinases. J Biol Chem. PMID 12796499
- Stadheim TA et al. (2001) Inhibition of extracellular signal-regulated kinase (ERK) mediates cell cycle phase independent apoptosis in vinblastine-treated ML-1 cells. Cancer Res. PMID 11245462
- Winston BW et al. (1997) Activation of p38mapk, MKK3, and MKK4 by TNF-alpha in mouse bone marrow-derived macrophages. J Immunol. PMID 9379049
- Ahmed I et al. (2003) Transactivation of the epidermal growth factor receptor mediates parathyroid hormone and prostaglandin F2 alpha-stimulated mitogen-activated protein kinase activation in cultured transgenic murine osteoblasts. Mol Endocrinol. PMID 12738761
- Umenishi F et al. (2003) Hypertonicity-induced aquaporin-1 (AQP1) expression is mediated by the activation of MAPK pathways and hypertonicity-responsive element in the AQP1 gene. J Biol Chem. PMID 12600999
- Chu CT et al. (2004) Oxidative neuronal injury. The dark side of ERK1/2. Eur J Biochem. PMID 15153095
- Tao FC et al. (2000) Inositol (1,4,5)trisphosphate metabolism and enhanced calcium mobilization in airway smooth muscle of hyperresponsive rats. Am J Respir Cell Mol Biol. PMID 11017917
- Vanlingen S et al. (2001) Modulation of inositol 1,4,5-trisphosphate binding to the various inositol 1,4,5-trisphosphate receptor isoforms by thimerosal and cyclic ADP-ribose. Biochem Pharmacol. PMID 11274965
- Dougalis A et al. (2004) The sleep inducing brain lipid cis-oleamide (cOA) does not modulate serotonergic transmission in the CA1 pyramidal neurons of the hippocampus in vitro. Neuropharmacology. PMID 14654098
- Biondi RM et al. (2002) High resolution crystal structure of the human PDK1 catalytic domain defines the regulatory phosphopeptide docking site. EMBO J. PMID 12169624
- Rouse J et al. (1994) A novel kinase cascade triggered by stress and heat shock that stimulates MAPKAP kinase-2 and phosphorylation of the small heat shock proteins. Cell. PMID 7923353
- Caivano M et al. (1975) Oxidative biotransformation of 2-acetylaminofluorene in fetal and placental tissues of humans and monkeys. Correlations with aryl hydrocarbon hydroxylase activities. Drug Metab Dispos. PMID 10706690
- Chan AS et al. (2000) Regulation of c-Jun N-terminal kinase by the ORL(1) receptor through multiple G proteins. J Pharmacol Exp Ther. PMID 11082445
- Wang L et al. (2000) Gi-mediated translocation of GLUT4 is independent of p85/p110alpha and p110gamma phosphoinositide 3-kinases but might involve the activation of Akt kinase. Biochem J. PMID 10642513
- Avdi NJ et al. (1996) Activation of MEKK by formyl-methionyl-leucyl-phenylalanine in human neutrophils. Mapping pathways for mitogen-activated protein kinase activation. J Biol Chem. PMID 8969228
- Shinkai M et al. (1996) Difference in the mechanism of interaction of Raf-1 and B-Raf with H-Ras. Biochem Biophys Res Commun. PMID 8687465
- Smith RJ et al. (1975) Glycerol inhibition of purified and chromatin-associated mouse liver hepatoma RNA polymerase II activity. Biochem Biophys Res Commun. PMID 10463587
- Trushin SA et al. (2003) Protein kinase Calpha (PKCalpha) acts upstream of PKCtheta to activate IkappaB kinase and NF-kappaB in T lymphocytes. Mol Cell Biol. PMID 12972622
- Song KS et al. (1975) Uptake and disposition of aldrin and dieldrin by isolated perfused rabbit lung. Drug Metab Dispos. PMID 12690113
- Meyer-ter-Vehn T et al. (1975) Reduced glutathione--a comparative study of erythrocytes from various species of marsupials in Australia. Comp Biochem Physiol A Comp Physiol. PMID 10747974
- Gendron FP et al. (1975) Changes in plasma glucose and liver glycogen following the administration of gluconeogenic precursors to the starving fowl. Comp Biochem Physiol A Comp Physiol. PMID 12529254
- Barbhaiya RH et al. (1976) Fluorimetric determination of cephalexin. J Pharm Pharmacol. PMID 11245588
- Nguyen BT et al. (2003) Phosphoinositide 3-kinase activity is required for biphasic stimulation of cyclic adenosine 3',5'-monophosphate by relaxin. Mol Endocrinol. PMID 12595573
- Hahn MK et al. (2007) The functional impact of SLC6 transporter genetic variation. Annu Rev Pharmacol Toxicol. PMID 17067279
- Lim CP et al. (2001) Regulation of Stat3 activation by MEK kinase 1. J Biol Chem. PMID 11278353
- Mak DO et al. (1998) Effects of divalent cations on single-channel conduction properties of Xenopus IP3 receptor. Am J Physiol. PMID 9688849
- Jonas BA et al. (2004) SMRT and N-CoR corepressors are regulated by distinct kinase signaling pathways. J Biol Chem. PMID 15491994
- Rishal I et al. (2003) Na+ promotes the dissociation between Galpha GDP and Gbeta gamma, activating G protein-gated K+ channels. J Biol Chem. PMID 12488455
- Papin C et al. (1998) Modulation of kinase activity and oncogenic properties by alternative splicing reveals a novel regulatory mechanism for B-Raf. J Biol Chem. PMID 9733801
- Dashti SR et al. (2001) MEK6 regulates human involucrin gene expression via a p38alpha - and p38delta -dependent mechanism. J Biol Chem. PMID 11454875
- Cárdenas C et al. (2004) Depolarization of skeletal muscle cells induces phosphorylation of cAMP response element binding protein via calcium and protein kinase Calpha. J Biol Chem. PMID 15262987
- Allen M et al. (1975) Evidence for histidine as another functional group of delta-aminolevulinic acid dehydratase from beef liver. Biochem Biophys Res Commun. PMID 10704466
- Coxon PY et al. (1975) Formate assay in body fluids: application in methanol poisoning. Biochem Med. PMID 14499342
- Gubina E et al. (2001) betac cytokine receptor-induced stimulation of cAMP response element binding protein phosphorylation requires protein kinase C in myeloid cells: a novel cytokine signal transduction cascade. J Immunol. PMID 11591753
- Huber M et al. (2000) Thapsigargin-induced degranulation of mast cells is dependent on transient activation of phosphatidylinositol-3 kinase. J Immunol. PMID 10861044
- Sossey-Alaoui K et al. (2005) WAVE3-mediated cell migration and lamellipodia formation are regulated downstream of phosphatidylinositol 3-kinase. J Biol Chem. PMID 15826941
- Patterson RL et al. (2005) Inositol 1,4,5-trisphosphate receptor/GAPDH complex augments Ca2+ release via locally derived NADH. Proc Natl Acad Sci U S A. PMID 15677321
- Palmedo G et al. (2004) The T1796A mutation of the BRAF gene is absent in Spitz nevi. J Cutan Pathol. PMID 14984580
- Lova P et al. (2004) Contribution of protease-activated receptors 1 and 4 and glycoprotein Ib-IX-V in the G(i)-independent activation of platelet Rap1B by thrombin. J Biol Chem. PMID 15078882
- Nakano A et al. (1975) The crustacean cuticle--III. Composition of the individual layers in Cancer pagurus cuticle. Comp Biochem Physiol A Comp Physiol. PMID 10666409